Organism: Defluviicoccus vanus Ben 114, genome GCF_014672695.1 (Alphaproteobacteria); 1 of 33 orthologous groups of one pathway present.

- Rpl7Ae, Ribosomal protein L7Ae (RNA K-turn-binding protein) (COG1358): HQ394_RS20410 (WP_263053771.1, 181 aa)
Not found in this genome: RPP1A (COG2058), RPL13 (COG4352), RPL14A (COG2163), RPL15A (COG1632), RPL18A (COG1727), RPL19A (COG2147), RPL20A (COG2157), RPL21A (COG2139), RPL24A (COG2075), RPL30E (COG1911), RPL31A (COG2097), Rpl32e (COG1717), RPL34A (COG2174), Rpl35A (COG2451), RPL43A (COG1997), RPL37A (COG2126), RPL39 (COG2167), RPL40A (COG1552), RPL42A (COG1631), RPS3A (COG1890), RPS4A (COG1471), RPS6A (COG2125), RPS8A (COG2007), RPS17A (COG1383), RPS19A (COG2238), RPS24A (COG2004), RPS25 (COG4901), RPS26B (COG4830), RPS27ae (COG1998), RPS27A (COG2051), RPS28A (COG2053), RPS30 (COG4919)

Pathway or system: Archaeal ribosomal proteins.
